2093857.46 (emmamglass/ProbioticsAndWomensHealth): Pyrimidine metabolism
Organism: Dysosmobacter welbionis
70 reactions and 68 genes.
The model file names no subsystems; reactions are grouped by the subsystem or pathway that their identifiers have in BiGG, VMH, KEGG or MetaCyc, so a group may be only a fragment of its pathway.
The model names genes by KEGG entries, such as bana:BARAN1_0251. These are probably homologs, not this organism's own genes.

1. Cytidine-5'-Monophosphate Phosphohydrolase (rxn32982_c), EC 3.1.3.5, 3.1.3.91
   CMP + H2O => Cytidine + Phosphate  (cytosol)
   Genes: bana:BARAN1_0251 or fpla:A4U99_16375 or hip:CGSHiEE_04680 or ova:OBV_26790 or obj:EIO64_03180 or ibu:IB211_02952c

2. Cytidine Deaminase (rxn33463_c), EC 3.5.4.5
   H2O + H+ + Cytidine <=> NH3 + Uridine  (cytosol)
   Genes: obj:EIO64_12255 or dau:Daud_2046

3. ATP:uridine 5'-phosphotransferase (rxn38831_c), EC 2.7.1.48
   ATP + Uridine <=> ADP + H+ + UMP  (cytosol)
   Genes: tko:TK1843 or obj:EIO64_11010 or ruk:A4V00_06525 or obj:EIO64_15905 or ton:TON_1686

4. Rxnqt-4150 (rxn31059_c), EC 3.1.3.5
   UMP + H2O => Uridine + Phosphate  (cytosol)
   Genes: bana:BARAN1_0251 or fpla:A4U99_16375 or hip:CGSHiEE_04680 or ova:OBV_26790 or obj:EIO64_03180 or ibu:IB211_02952c

5. ITP:uridine 5'-phosphotransferase (rxn00715_c), EC 2.7.1.48
   ITP + Uridine <=> IDP + H+ + UMP  (cytosol)
   Genes: obj:EIO64_11010 or ruk:A4V00_06525 or obj:EIO64_15905

6. ITP:cytidine 5'-phosphotransferase (rxn00707_c), EC 2.7.1.48
   ITP + Cytidine <=> CMP + H+ + IDP  (cytosol)
   Genes: obj:EIO64_11010 or ruk:A4V00_06525 or obj:EIO64_15905

7. Ump Kinase (rxn32095_c), EC 2.7.4.14, 2.7.4.22, 2.7.4.4
   ATP + H+ + UMP <=> ADP + UDP  (cytosol)
   Genes: obj:EIO64_00455 or obj:EIO64_01065 or ova:OBV_17290

8. dUTP:uridine 5'-phosphotransferase (rxn01679_c), EC 2.7.1.48
   dUTP + Uridine <=> H+ + UMP + dUDP  (cytosol)
   Genes: obj:EIO64_11010 or ruk:A4V00_06525 or obj:EIO64_15905

9. dGTP:uridine 5'-phosphotransferase (rxn01370_c), EC 2.7.1.48
   dGTP + Uridine <=> H+ + UMP + dGDP  (cytosol)
   Genes: obj:EIO64_11010 or ruk:A4V00_06525 or obj:EIO64_15905

10. GTP:uridine 5'-phosphotransferase (rxn38833_c), EC 2.7.1.48
   GTP + Uridine <=> GDP + H+ + UMP  (cytosol)
   Genes: obj:EIO64_11010 or ruk:A4V00_06525 or obj:EIO64_15905

11. UTP:uridine 5'-phosphotransferase (rxn00712_c), EC 2.7.1.48
   UTP + Uridine <=> UDP + H+ + UMP  (cytosol)
   Genes: obj:EIO64_11010 or ruk:A4V00_06525 or obj:EIO64_15905

12. dCTP:uridine 5'-phosphotransferase (rxn01674_c), EC 2.7.1.48
   Uridine + dCTP <=> H+ + UMP + dCDP  (cytosol)
   Genes: obj:EIO64_11010 or ruk:A4V00_06525 or obj:EIO64_15905

13. dTTP:uridine 5'-phosphotransferase (rxn01516_c), EC 2.7.1.48
   Uridine + TTP <=> H+ + UMP + dTDP  (cytosol)
   Genes: obj:EIO64_11010 or ruk:A4V00_06525 or obj:EIO64_15905

14. dATP:uridine 5'-phosphotransferase (rxn01129_c), EC 2.7.1.48
   dATP + Uridine <=> H+ + UMP + dADP  (cytosol)
   Genes: obj:EIO64_11010 or ruk:A4V00_06525 or obj:EIO64_15905

15. dATP:cytidine 5'-phosphotransferase (rxn01128_c), EC 2.7.1.48
   dATP + Cytidine <=> CMP + H+ + dADP  (cytosol)
   Genes: obj:EIO64_11010 or ruk:A4V00_06525 or obj:EIO64_15905

16. Thymidylate Kinase (rxn33672_c), EC 2.7.4.12, 2.7.4.13, 2.7.4.9
   ATP + H+ + dTMP <=> dTDP + ADP  (cytosol)
   Genes: obj:EIO64_18215

17. dTTP:cytidine 5'-phosphotransferase (rxn01515_c), EC 2.7.1.48
   TTP + Cytidine <=> CMP + H+ + dTDP  (cytosol)
   Genes: obj:EIO64_11010 or ruk:A4V00_06525 or obj:EIO64_15905

18. 2'-Deoxycytidine diphosphate:oxidized-thioredoxin 2'-oxidoreductase (rxn30430_c), EC 1.17.4.1
   CDP + trdrd <=> dCDP + H2O + trdox  (cytosol)
   Genes: nfn:NFRAN_1857 or hdh:G5B40_05200 or ctr:CT_827 or bprs:CK3_14560 or aft:BBF96_13025 or thas:C6Y53_03775

19. Cytidylate Kinase (rxn28376_c), EC 2.7.4.14, 2.7.4.25
   ATP + H+ + dCMP <=> ADP + dCDP  (cytosol)
   Genes: obj:EIO64_00455 or ova:OBV_17290

20. dCTP:cytidine 5'-phosphotransferase (rxn01705_c), EC 2.7.1.48
   dCTP + Cytidine <=> CMP + H+ + dCDP  (cytosol)
   Genes: obj:EIO64_11010 or ruk:A4V00_06525 or obj:EIO64_15905

21. dCDP nucleotidohydrolase (rxn01221_c), EC 3.6.1.12, 3.6.1.6
   H2O + dCDP => Phosphate + 2 H+ + dCMP  (cytosol)
   Genes: mfol:DXT68_01060

22. 5'-Nucleotidase (Dcmp) (rxn29952_c), EC 3.1.3.-, 3.1.3.5
   dCMP + H2O => Deoxycytidine + Phosphate  (cytosol)
   Genes: bana:BARAN1_0251 or fpla:A4U99_16375 or hip:CGSHiEE_04680 or ova:OBV_26790 or obj:EIO64_13085 or obj:EIO64_03180 or ibu:IB211_02952c

23. Deoxycytidine aminohydrolase (rxn01800_c), EC 3.5.4.14, 3.5.4.5
   H2O + H+ + Deoxycytidine <=> NH3 + Deoxyuridine  (cytosol)
   Genes: obj:EIO64_12255 or dau:Daud_2046

24. ATP:deoxyuridine 5'-phosphotransferase (rxn01518_c), EC 2.7.1.21
   ATP + Deoxyuridine <=> ADP + H+ + dUMP  (cytosol)
   Genes: obj:EIO64_07105

25. 5'-Nucleotidase (Dump) (rxn29956_c), EC 3.1.3.5
   dUMP + H2O => Deoxyuridine + Phosphate  (cytosol)
   Genes: bana:BARAN1_0251 or fpla:A4U99_16375 or hip:CGSHiEE_04680 or ova:OBV_26790 or obj:EIO64_13085 or obj:EIO64_03180 or ibu:IB211_02952c

26. deoxyuridine:orthophosphate 2-deoxy-D-ribosyltransferase (rxn01799_c), EC 2.4.2.1, 2.4.2.23, 2.4.2.3
   Phosphate + Deoxyuridine <=> deoxyribose-1-phosphate + Uracil  (cytosol)
   Genes: pge:LG71_25335 or obj:EIO64_06495 or ols:Olsu_1422 or obj:EIO64_12740 or obj:EIO64_11020 or obj:EIO64_12160

27. 5-ribosyluracil 5-phosphate synthetase (rxn30752_c), EC 3.2.-.-, 4.2.1.70
   Uracil + ribose-5-phosphate <=> Pseudouridine 5'-phosphate + H2O  (cytosol)
   Genes: obj:EIO64_12885

28. ATP:pseudouridine 5'-phosphotransferase (rxn02375_c), EC 2.7.1.83
   Pseudouridine + ATP <=> ADP + H+ + Pseudouridine 5'-phosphate  (cytosol)
   Genes: obj:EIO64_12890

29. Uridine:Phosphate Alpha-D-Ribosyltransferase (rxn01366_c), EC 2.4.2.2, 2.4.2.3
   Phosphate + Uridine <=> Uracil + Ribose 1-phosphate  (cytosol)
   Genes: pge:LG71_25335 or obj:EIO64_12740

30. UMP diphosphorylase (rxn29942_c), EC 2.4.2.9
   Uracil + PRPP => PPi + H+ + UMP  (cytosol)
   Genes: obj:EIO64_16745

31. Dcmp Aminohydrolase (rxn31917_c), EC 3.5.4.12
   H2O + H+ + dCMP <=> NH3 + dUMP  (cytosol)
   Genes: ova:OBV_35660

32. ATP:dUMP phosphotransferase (rxn30447_c), EC 2.7.4.4, 2.7.4.9
   ATP + H+ + dUMP <=> ADP + dUDP  (cytosol)
   Genes: obj:EIO64_18215

33. 2'-Deoxyuridine 5'-diphosphate:oxidized-thioredoxin (rxn30431_c), EC 1.17.4.1
   UDP + trdrd <=> dUDP + H2O + trdox  (cytosol)
   Genes: nfn:NFRAN_1857 or hdh:G5B40_05200 or ctr:CT_827 or bprs:CK3_14560 or aft:BBF96_13025 or thas:C6Y53_03775

34. dUTP:cytidine 5'-phosphotransferase (rxn01706_c), EC 2.7.1.48
   dUTP + Cytidine <=> CMP + H+ + dUDP  (cytosol)
   Genes: obj:EIO64_11010 or ruk:A4V00_06525 or obj:EIO64_15905

35. Thioredoxin Reductase (Nadph) (rxn32758_c), EC 1.6.4.5, 1.8.1.9
   NADPH + H+ + trdox <=> NADP + trdrd  (cytosol)
   Genes: goq:ACH46_10195 or obj:EIO64_14335 or bprs:CK3_07190 or ibu:IB211_01256c or obj:EIO64_03795 or fpr:FP2_23580 or mche:BB28_13670 or obj:EIO64_10610

36. 5,10-Methylenetetrahydrofolate:dUMP C-methyltransferase (rxn32556_c), EC 2.1.1.45
   5-10-Methylenetetrahydrofolate + dUMP => Dihydrofolate + dTMP  (cytosol)
   Genes: obj:EIO64_13125

37. 5'-nucleotidase (dTMP) (rxn29955_c), EC 3.1.3.35, 3.1.3.5
   dTMP + H2O => Thymidine + Phosphate  (cytosol)
   Genes: bana:BARAN1_0251 or fpla:A4U99_16375 or hip:CGSHiEE_04680 or ova:OBV_26790 or obj:EIO64_13085 or obj:EIO64_03180 or ibu:IB211_02952c

38. ATP:thymidine 5'-phosphotransferase (rxn01143_c), EC 2.7.1.21
   Thymidine + ATP <=> dTMP + ADP + H+  (cytosol)
   Genes: obj:EIO64_07105

39. ATP:deoxycitidine 5'-phosphotransferase (rxn01220_c), EC 2.7.1.145, 2.7.1.74
   ATP + Deoxycytidine <=> ADP + H+ + dCMP  (cytosol)
   Genes: tko:TK1843 or ton:TON_1686

40. dGTP:cytidine 5'-phosphotransferase (rxn01510_c), EC 2.7.1.48
   dGTP + Cytidine <=> CMP + H+ + dGDP  (cytosol)
   Genes: obj:EIO64_11010 or ruk:A4V00_06525 or obj:EIO64_15905

41. ATP:cytidine 5'-phosphotransferase (rxn00365_c), EC 2.7.1.-, 2.7.1.213, 2.7.1.48
   ATP + Cytidine <=> ADP + CMP + H+  (cytosol)
   Genes: tko:TK1843 or obj:EIO64_11010 or ruk:A4V00_06525 or obj:EIO64_15905 or ton:TON_1686

42. UTP:cytidine 5'-phosphotransferase (rxn00368_c), EC 2.7.1.48
   UTP + Cytidine <=> UDP + CMP + H+  (cytosol)
   Genes: obj:EIO64_11010 or ruk:A4V00_06525 or obj:EIO64_15905

43. GTP:cytidine 5'-phosphotransferase (rxn00369_c), EC 2.7.1.-, 2.7.1.48
   GTP + Cytidine <=> GDP + CMP + H+  (cytosol)
   Genes: obj:EIO64_11010 or ruk:A4V00_06525 or obj:EIO64_15905

44. CARBPSYN-RXN (rxn38060_c), EC 6.3.5.5
   H2CO3 + H2O + 2 ATP + L-Glutamine => 2 ADP + Phosphate + L-Glutamate + 2 H+ + Carbamoylphosphate  (cytosol)
   Genes: obj:EIO64_09870 or haxi:HAALTHF_04080n or obj:EIO64_09875

45. ASPCARBTRANS-RXN (rxn35448_c), EC 2.1.3.2
   L-Aspartate + Carbamoylphosphate => Phosphate + H+ + N-Carbamoyl-L-aspartate  (cytosol)
   Genes: obj:EIO64_02770 or obj:EIO64_02765

46. Dihydroorotase (rxn35449_c), EC 3.5.2.3
   N-Carbamoyl-L-aspartate + H+ <=> H2O + S-Dihydroorotate  (cytosol)
   Genes: obj:EIO64_02740

47. (S)-Dihydroorotate:Nad+ Oxidoreductase (rxn01361_c), EC 1.3.1.14, 1.3.3.2
   S-Dihydroorotate + NAD <=> NADH + H+ + Orotate  (cytosol)
   Genes: ova:OBV_06650

48. OPRT (rxn38243_c), EC 2.4.2.10
   Orotidylic acid + PPi + H+ <=> Orotate + PRPP  (cytosol)
   Genes: acou:A5CBH24_14940 or obj:EIO64_02760

49. 5-Methylcytosine aminohydrolase (rxn01025_c), EC 3.5.4.1
   5-Methylcytosine + H2O + H+ <=> Thymine + NH3  (cytosol)
   Genes: loki:Lokiarch_40350

50. Cytosine aminohydrolase (rxn00717_c), EC 3.5.4.1
   Cytosine + H2O + H+ => Uracil + NH3  (cytosol)
   Genes: loki:Lokiarch_40350

51. CTP synthase (rxn33242_c), EC 6.3.4.2
   H2O + ATP + L-Glutamine + UTP => CTP + ADP + Phosphate + L-Glutamate + 2 H+  (cytosol)
   Genes: obj:EIO64_06585

52. Ctp Diphosphohydrolase (Diphosphate-Forming) (rxn00367_c), EC 3.6.1.-, 3.6.1.65, 3.6.1.8
   CTP + H2O => PPi + CMP + 2 H+  (cytosol)
   Genes: tai:Taci_1071

53. Utp:Ammonia Ligase (Adp-Forming) (rxn32058_c), EC 6.3.4.2
   ATP + NH3 + UTP => ADP + Phosphate + CTP + 2 H+  (cytosol)
   Genes: obj:EIO64_06585

54. Cytidylate Kinase (rxn27766_c), EC 2.7.4.14, 2.7.4.25
   ATP + CMP + H+ <=> ADP + CDP  (cytosol)
   Genes: obj:EIO64_00455 or ova:OBV_17290

55. Dihydropyrimidinase (rxn31924_c), EC 3.5.2.2
   Hydrouracil + H2O <=> H+ + 3-Ureidopropanoate  (cytosol)
   Genes: obj:EIO64_03185 or obj:EIO64_15500

56. Beta-ureidopropionase (rxn33392_c), EC 3.5.1.6
   3-Ureidopropanoate + H2O + 2 H+ => beta-Alanine + CO2 + NH3  (cytosol)
   Genes: rbn:RBXJA2T_00395 or rmr:Rmar_2091

57. 5,6-Dihydrothymine amidohydrolase (rxn02190_c), EC 3.5.2.2
   Dihydrothymine + H2O <=> 3-Ureidoisobutyrate + H+  (cytosol)
   Genes: obj:EIO64_03185 or obj:EIO64_15500

58. 3-Ureidoisobutyrate amidohydrolase (rxn15490_c), EC 3.5.1.6
   3-Ureidoisobutyrate + H2O + 2 H+ => L-3-Amino-isobutyrate + CO2 + NH3  (cytosol)
   Genes: rbn:RBXJA2T_00395 or rmr:Rmar_2091

59. Uridine triphosphate pyrophosphohydrolase (rxn00463_c), EC 3.6.1.19, 3.6.1.8
   H2O + UTP => PPi + 2 H+ + UMP  (cytosol)
   Genes: tai:Taci_1071

60. Udpglucose Pyrophosphohydrolase (rxn29978_c), EC 3.6.1.45, 3.6.1.8, 3.6.1.9
   UDP-glucose + H2O => 2 H+ + Glucose-1-phosphate + UMP  (cytosol)
   Genes: tai:Taci_1071

61. Dutp Pyrophosphatase (rxn32257_c), EC 3.6.1.19, 3.6.1.23
   H2O + dUTP => PPi + 2 H+ + dUMP  (cytosol)
   Genes: cst:CLOST_0588 or ntr:B0W44_04475 or obj:EIO64_10140 or obj:EIO64_03095

62. 2',3'-Cyclic UMP 3'-nucleotidohydrolase (rxn19341_c), EC 3.1.4.16
   2',3'-Cyclic UMP + H2O <=> 3'-UMP + H+  (cytosol)
   Genes: ibu:IB211_02952c

63. 3'-nucleotidase (3'-UMP) (rxn17767_c), EC 3.1.3.6
   H2O + 3'-UMP => Phosphate + Uridine  (cytosol)
   Genes: ibu:IB211_02952c

64. 2',3'-Cyclic CMP 3'-nucleotidohydrolase (rxn19340_c), EC 3.1.4.16
   2',3'-Cyclic CMP + H2O <=> 3'-CMP + H+  (cytosol)
   Genes: ibu:IB211_02952c

65. 3'-nucleotidase (3'-cMP) (rxn17766_c), EC 3.1.3.6
   H2O + 3'-CMP => Phosphate + Cytidine  (cytosol)
   Genes: ibu:IB211_02952c

66. 3-Hydroxypropionate:Nadp+ Oxidoreductase (rxn16149_c), EC 1.1.1.-, 1.1.1.298
   Hydracrylic acid + NADP <=> 3-Oxopropanoate + NADPH + H+  (cytosol)
   Genes: chyo:CHH_0916

67. dCTP nucleotidohydrolase (rxn01222_c), EC 3.6.1.12, 3.6.1.65, 3.6.1.9
   dCTP + H2O => PPi + 2 H+ + dCMP  (cytosol)
   Genes: mfol:DXT68_01060

68. (Z)-3-ureidoacrylate-peracid amidohydrolase (rxn16794_c), EC 3.5.1.-, 3.5.1.110
   (2Z)-3-(carbamoylamino)prop-2-eneperoxoic acid + H2O <=> (2Z)-3-aminoprop-2-eneperoxoic acid + H+ + Carbamate  (cytosol)
   Genes: gea:GARCT_p00014

69. Ureidoacrylate Amidohydrolase (rxn16826_c), EC 3.5.1.110
   (2Z)-3-(carbamoylamino)prop-2-enoate + H2O => (2Z)-3-aminoprop-2-enoate + H+ + Carbamate  (cytosol)
   Genes: gea:GARCT_p00014

70. ODCase (rxn38244_c), EC 4.1.1.23
   H+ + Orotidylic acid => CO2 + UMP  (cytosol)
   Genes: obj:EIO64_02755

Genes: bana:BARAN1_0251, fpla:A4U99_16375, hip:CGSHiEE_04680, ova:OBV_26790, obj:EIO64_13085, obj:EIO64_03180, ibu:IB211_02952c, nfn:NFRAN_1857, hdh:G5B40_05200, ctr:CT_827, bprs:CK3_14560, aft:BBF96_13025, thas:C6Y53_03775, rbn:RBXJA2T_00395, rmr:Rmar_2091, obj:EIO64_09870, haxi:HAALTHF_04080n, obj:EIO64_09875, obj:EIO64_07105, obj:EIO64_12255, dau:Daud_2046, loki:Lokiarch_40350, acou:A5CBH24_14940, obj:EIO64_02760, ova:OBV_35660, obj:EIO64_18215, tko:TK1843, obj:EIO64_11010, ruk:A4V00_06525, obj:EIO64_15905, ton:TON_1686, goq:ACH46_10195, obj:EIO64_14335, bprs:CK3_07190, ibu:IB211_01256c, obj:EIO64_03795, fpr:FP2_23580, mche:BB28_13670, obj:EIO64_10610, obj:EIO64_06585, obj:EIO64_00455, ova:OBV_17290, obj:EIO64_01065, obj:EIO64_12885, obj:EIO64_03185, obj:EIO64_15500, tai:Taci_1071, pge:LG71_25335, obj:EIO64_06495, ols:Olsu_1422, obj:EIO64_12740, obj:EIO64_11020, obj:EIO64_12160, ova:OBV_06650, obj:EIO64_12890, obj:EIO64_02740, cst:CLOST_0588, ntr:B0W44_04475, obj:EIO64_10140, obj:EIO64_03095, chyo:CHH_0916, mfol:DXT68_01060, obj:EIO64_16745, obj:EIO64_02770, obj:EIO64_02765, gea:GARCT_p00014, obj:EIO64_13125, obj:EIO64_02755